Glutathione metabolism in Flavobacterium hercynium

Class: Sulfur metabolism. Proteins placed by automatic annotation (unreviewed entries).

Member: glutathione gamma-glutamate hydrolase (EC 3.4.19.13); gamma-glutamyltransferase (EC 2.3.2.2). Genes: B0A66_02860 (A0A226HP09)
  an S-substituted glutathione + H2O = an S-substituted L-cysteinylglycine + L-glutamate [RHEA:59468]
  glutathione + H2O = L-cysteinylglycine + L-glutamate [RHEA:28807]
  an N-terminal (5-L-glutamyl)-[peptide] + an alpha-amino acid = 5-L-glutamyl amino acid + an N-terminal L-alpha-aminoacyl-[peptide] [RHEA:23904]
